# Carotenoid biosynthesis - Chryseobacterium taklimakanense
KEGG pathway ctak00906
Organism: Chryseobacterium taklimakanense (Prokaryotes > Bacteria > Bacteroidota > Chryseobacterium)
The steps and any description are KEGG's general ones. This genome's genes are matched to them by orthology.
Class: Metabolism > Metabolism of terpenoids and polyketides

[Lycopene biosynthesis, geranylgeranyl-PP => lycopene (module M00097, complete in this genome)]
Step 1: Geranylgeranyl diphosphate => Prephytoene diphosphate. 2 Geranylgeranyl diphosphate <=> Diphosphate + Prephytoene diphosphate (R02065, EC 2.5.1.32). Catalysed by 15-cis-phytoene synthase: 4412677_00187.
Step 2: Prephytoene diphosphate => 15-cis-Phytoene. Prephytoene diphosphate <=> Diphosphate + 15-cis-Phytoene (R04218, EC 2.5.1.32). Catalysed by 15-cis-phytoene synthase: 4412677_00187.
Step 3: 15-cis-Phytoene => 15,9'-dicis-Phytofluene. Reaction R09653. No gene is listed for this step.
Step 4: 15,9'-dicis-Phytofluene => 9,15,9'-tricis-zeta-Carotene. Reaction R09654. No gene is listed for this step.
Step 5: 9,15,9'-tricis-zeta-Carotene => 9,9'-dicis-zeta-Carotene. Reaction R09655. No gene is listed for this step.
Step 6: 9,9'-dicis-zeta-Carotene => 7,9,9'-tricis-Neurosporene. Reaction R09656. No gene is listed for this step.
Step 7: 7,9,9'-tricis-Neurosporene => 7,9,7',9'-tetracis-Lycopene. Reaction R09658. No gene is listed for this step.
Step 8: 7,9,7',9'-tetracis-Lycopene => Lycopene. Reaction R07512. No gene is listed for this step.
Step 9: From the product of step 2: 15-cis-Phytoene => all-trans-Phytofluene. 15-cis-Phytoene + Acceptor <=> all-trans-Phytofluene + Reduced acceptor (R09692, EC 1.3.99.28, 1.3.99.29, 1.3.99.31). Catalysed by phytoene desaturase: crtN (4412677_00186).
Step 10: all-trans-Phytofluene => all-trans-zeta-Carotene. all-trans-Phytofluene + Acceptor <=> all-trans-zeta-Carotene + Reduced acceptor (R04787, EC 1.3.99.28, 1.3.99.29, 1.3.99.31). Catalysed by phytoene desaturase: crtN.
Step 11: all-trans-zeta-Carotene => all-trans-Neurosporene. all-trans-zeta-Carotene + Reduced acceptor + Oxygen <=> all-trans-Neurosporene + 2 H2O + Acceptor (R04798, EC 1.3.99.26, 1.3.99.28, 1.3.99.31). Catalysed by phytoene desaturase: crtN.
Step 12: all-trans-Neurosporene => Lycopene. all-trans-Neurosporene + Reduced acceptor + Oxygen <=> Lycopene + Acceptor + 2 H2O (R04800, EC 1.3.99.26, 1.3.99.31). Catalysed by phytoene desaturase: crtN.

[Zeaxanthin biosynthesis, lycopene => beta-carotene => zeaxanthin (module M01045, partly present)]
Step 1: Lycopene => gamma-Carotene. Reaction R05341. No gene is listed for this step.
Step 2: gamma-Carotene => beta-Carotene. Reaction R03824. No gene is listed for this step.
Step 3: beta-Carotene => beta-Cryptoxanthin. beta-Carotene + 2 Reduced ferredoxin + H+ + Oxygen <=> beta-Cryptoxanthin + 2 Oxidized ferredoxin + H2O (R07558, EC 1.14.15.24). Catalysed by beta-carotene 3-hydroxylase: 4412677_00189.
Step 4: beta-Cryptoxanthin => Zeaxanthin. beta-Cryptoxanthin + 2 Reduced ferredoxin + H+ + Oxygen <=> Zeaxanthin + 2 Oxidized ferredoxin + H2O (R07559, EC 1.14.15.24). Catalysed by beta-carotene 3-hydroxylase: 4412677_00189.

[Further reactions]
alpha-Carotene => Zeinoxanthin. alpha-Carotene + 2 Reduced ferredoxin + H+ + Oxygen <=> Zeinoxanthin + 2 Oxidized ferredoxin + H2O (R07530, EC 1.14.15.24). Catalysed by beta-carotene 3-hydroxylase: 4412677_00189.
Canthaxanthin => Phoenicoxanthin. Canthaxanthin + 2 Reduced ferredoxin + H+ + Oxygen <=> Phoenicoxanthin + 2 Oxidized ferredoxin + H2O (R07568, EC 1.14.15.24). Catalysed by beta-carotene 3-hydroxylase: 4412677_00189.
Phoenicoxanthin => Astaxanthin. Phoenicoxanthin + 2 Reduced ferredoxin + H+ + Oxygen <=> Astaxanthin + 2 Oxidized ferredoxin + H2O (R07572, EC 1.14.15.24). Catalysed by beta-carotene 3-hydroxylase: 4412677_00189.
Prephytoene diphosphate => 15-cis-Phytoene. Prephytoene diphosphate <=> all-trans-Phytoene + Diphosphate (R07270, EC 2.5.1.32). Catalysed by 15-cis-phytoene synthase: 4412677_00187.
alpha-Cryptoxanthin => Lutein. alpha-Cryptoxanthin + 2 Reduced ferredoxin + H+ + Oxygen <=> Lutein + 2 Oxidized ferredoxin + H2O (R07851, EC 1.14.15.24). Catalysed by beta-carotene 3-hydroxylase: 4412677_00189.
Echinenone => 3'-Hydroxyechinenone. Echinenone + 2 Reduced ferredoxin + H+ + Oxygen <=> 3'-Hydroxyechinenone + 2 Oxidized ferredoxin + H2O (R07561, EC 1.14.15.24). Catalysed by beta-carotene 3-hydroxylase: 4412677_00189.
3'-Hydroxyechinenone => Adonixanthin. 3'-Hydroxyechinenone + 2 Reduced ferredoxin + H+ + Oxygen <=> Adonixanthin + 2 Oxidized ferredoxin + H2O (R07569, EC 1.14.15.24). Catalysed by beta-carotene 3-hydroxylase: 4412677_00189.
Echinenone => 3-Hydroxyechinenone. Echinenone + 2 Reduced ferredoxin + H+ + Oxygen <=> 3-Hydroxyechinenone + 2 Oxidized ferredoxin + H2O (R07562, EC 1.14.15.24). Catalysed by beta-carotene 3-hydroxylase: 4412677_00189.
3-Hydroxyechinenone => Adonixanthin. 3-Hydroxyechinenone + 2 Reduced ferredoxin + H+ + Oxygen <=> Adonixanthin + 2 Oxidized ferredoxin + H2O (R07570, EC 1.14.15.24). Catalysed by beta-carotene 3-hydroxylase: 4412677_00189.

[Modules complete in this genome]
Lycopene biosynthesis, geranylgeranyl-PP => lycopene (M00097)
